Coenzyme F0 biosynthesis in Thermocatellispora tengchongensis

Class: Cofactor biosynthesis. Proteins placed by automatic annotation (unreviewed entries).

Member: 5-amino-6-(D-ribitylamino)uracil--L-tyrosine 4-hydroxyphenyl transferase (EC 2.5.1.147); 7,8-didemethyl-8-hydroxy-5-deazariboflavin synthase (EC 4.3.1.32). Genes: HNP84_004530 (A0A840P863)
  5-amino-6-(D-ribitylamino)uracil + L-tyrosine + S-adenosyl-L-methionine = 5-amino-5-(4-hydroxybenzyl)-6-(D-ribitylimino)-5,6-dihydrouracil + 2-iminoacetate + 5'-deoxyadenosine + L-methionine + H(+) [RHEA:55200]
  5-amino-5-(4-hydroxybenzyl)-6-(D-ribitylimino)-5,6-dihydrouracil + S-adenosyl-L-methionine = 7,8-didemethyl-8-hydroxy-5-deazariboflavin + 5'-deoxyadenosine + L-methionine + NH4(+) + H(+) [RHEA:55204]
